Urate degradation in Marinomonas arctica

Class: Purine metabolism. Proteins placed by automatic annotation (unreviewed entries).

Sub-pathway: (S)-allantoin from urate
Step 3 of 3: 2-oxo-4-hydroxy-4-carboxy-5-ureidoimidazoline decarboxylase (EC 4.1.1.97). Genes: uraD (IBG28_12445, A0A7H1J214)
  5-hydroxy-2-oxo-4-ureido-2,5-dihydro-1H-imidazole-5-carboxylate + H(+) = (S)-allantoin + CO2 [RHEA:26301]
